Recognition of fungal and bacterial pathogens and immunity response

Organism: Lolium perenne
Source: Plant Reactome R-LPR-9611432; GO: response to stress (GO:0006950)

Inferred computationally, by protein orthology, from the curated rice pathway; names of forms and residue numbers follow that pathway's proteins.

Part of: Responses to stimuli: biotic stimuli and stresses

Steps, following the curated links (steps without a link are placed after those that make their inputs):

1. fungal pathogen recognition step1 by LYP6
LYP6 (KYUSg_chr7.34743) [plasma membrane] + chitin [extracellular region] → chitin:LYP6 [plasma membrane]
Where:
  chitin = complex of GlcNAc
  GlcNAc = aldehydo-N-acetyl-D-glucosamine
  chitin:LYP6 = complex of LYP6 (KYUSg_chr7.34743), chitin (from fungal pathogen)
  chitin (from fungal pathogen) = complex of GlcNAc
Next: step 2

2. Fungal recognition step 2: LYP6:chitin activates CERK1
CERK1:RacGEF1 + chitin:LYP6 → chitin:LYP6:phospho-CERK1:RacGEF1
Compartment: plasma membrane
Where:
  CERK1:RacGEF1 = complex of Ghost homologue of RacGEF1, CERK1 (KYUSg_chr7.25471)
  chitin:LYP6:phospho-CERK1:RacGEF1 = complex of chitin:LYP6, phospho-phosphorylated-CERK1 (KYUSg_chr7.25471), Ghost homologue of RacGEF1
  phospho-phosphorylated-CERK1 (KYUSg_chr7.25471): with phosphorylated residue
Next: step 3

3. Fungal recognition by LYP6 step 3: activation of Rac1
GTP [cytosol] + Rac1GTPase:GDP [plasma membrane] → GDP [cytosol] + Rac1GTPase:GTP [plasma membrane]
Enzyme or catalyst: chitin:LYP6:phospho-CERK1:RacGEF1 [plasma membrane], guanyl-nucleotide exchange factor activity
Where:
  Rac1GTPase:GDP = complex of RAC1 (KYUSg_chr3.14150), GDP
  Rac1GTPase:GTP = complex of RAC1 (KYUSg_chr3.14150)
Next: step 10

4. Fungal recognition step 2: CEBiP:chitin activates CERK1
CERK1:RacGEF1 + 2xCEBiP:Chitin → Chitin:CEBiP:PhosCERK1:RacGEF1
Compartment: plasma membrane
Where:
  2xCEBiP:Chitin = complex of 2 CEBiP (LOC127297175), chitin (from fungal pathogen)
  Chitin:CEBiP:PhosCERK1:RacGEF1 = complex of Ghost homologue of RacGEF1, phospho-phosphorylated-CERK1 (KYUSg_chr7.25471), 2xCEBiP:Chitin

5. Fungal recognition Step 3: activation of Rac1 by Chitin: CEBiP:-phospho-CERK1:RacGEF1
GTP [cytosol] + 2 Rac1GTPase:GDP [plasma membrane] → GDP [cytosol] + Rac1GTPase:GTP [plasma membrane]
Enzyme or catalyst: Chitin:CEBiP:PhosCERK1:RacGEF1 [plasma membrane], guanyl-nucleotide exchange factor activity
Next: step 10

6. Fungal recognition by LYP4 step 3: activation of Rac1
GTP [cytosol] + Rac1GTPase:GDP [plasma membrane] → GDP [cytosol] + Rac1GTPase:GTP [plasma membrane]
Enzyme or catalyst: chitin:LYP4:phospho-CERK1:RacGEF1 [plasma membrane], guanyl-nucleotide exchange factor activity
Where:
  chitin:LYP4:phospho-CERK1:RacGEF1 = complex of chitin:LYP4, phospho-phosphorylated-CERK1 (KYUSg_chr7.25471), Ghost homologue of RacGEF1
  chitin:LYP4 = complex of LYP4 (KYUSg_chr5.33586), chitin (from fungal pathogen)
Next: step 10

7. Bacterial pathogen recognition by LYP4 step 3: activation of Rac1
GTP [cytosol] + Rac1GTPase:GDP [plasma membrane] → GDP [cytosol] + Rac1GTPase:GTP [plasma membrane]
Enzyme or catalyst: peptidoglycan:LYP4:Phospho-CERK1:RacGEF1: [plasma membrane], guanyl-nucleotide exchange factor activity
Where:
  peptidoglycan:LYP4:Phospho-CERK1:RacGEF1: = complex of peptidoglycan:LYP4, phospho-phosphorylated-CERK1 (KYUSg_chr7.25471), Ghost homologue of RacGEF1
  peptidoglycan:LYP4 = complex of LYP4 (KYUSg_chr5.33586), Peptidoglycan (from bacterial pathogen)
  Peptidoglycan (from bacterial pathogen) = complex of peptidoglycan
  peptidoglycan (as a complex) = complex of peptidoglycan
Next: step 10

8. dephosphorylation of Rac1:GTP
GDP [cytosol] + Rac1GTPase:GTP [plasma membrane] → GTP [cytosol] + Rac1GTPase:GDP [plasma membrane]
Activated by: KYUSg_chr2.6058 [nucleoplasm]

9. Bacterial recognition by LYP6 step3:activation of Rac1 by LYP6:phospho-CERK1:RacGEF1
GTP [cytosol] + Rac1GTPase:GDP [plasma membrane] → GDP [cytosol] + Rac1GTPase:GTP [plasma membrane]
Enzyme or catalyst: peptidoglycan:LYP6:phospho-CERK1:RacGEF1: [plasma membrane], GTP-dependent protein kinase activity (EC 2.7.11)
Where:
  peptidoglycan:LYP6:phospho-CERK1:RacGEF1: = complex of peptidoglycan:LYP6, phospho-phosphorylated-CERK1 (KYUSg_chr7.25471), Ghost homologue of RacGEF1
  peptidoglycan:LYP6 = complex of LYP6 (KYUSg_chr7.34743), Peptidoglycan (from bacterial pathogen)
Next: step 10

10. RBOHB generate superoxide in plasma membrane in response to biotic stress
O2 + NADPH → NADP+ + H+ + O2.-
Compartment: cytosol
Enzyme or catalyst: phospho-phosphorylated-RBOHB (LOC127327049) [plasma membrane], oxidoreductase activity, acting on NAD(P)H (EC 1.6)
Where:
  O2.- = superoxide
  phospho-phosphorylated-RBOHB (LOC127327049): with phosphorylated residue

11. phosphorylation of SPL11
SPL11 (KYUSg_chr5.7155) → phospho-phosphorylated-SPL11 (KYUSg_chr5.7155)
Compartment: nucleoplasm
Enzyme or catalyst: KYUSg_chr2.6058, protein kinase activity
Where:
  phospho-phosphorylated-SPL11 (KYUSg_chr5.7155): with phosphorylated residue

12. ubiquitination of SPIN6
KYUSg_chr2.6058 → KYUSg_chr2.6058 {ubiquitinylated lysine}
Compartment: nucleoplasm
Enzyme or catalyst: phospho-phosphorylated-SPL11 (KYUSg_chr5.7155), ubiquitin-ubiquitin ligase activity

13. Superoxide dismutase cytosol
H+ + O2.- → O2 + H2O2
Compartment: cytosol
Enzyme or catalyst: LOC127331700, superoxide dismutase copper chaperone activity
Follows, from another pathway: RBOHs generate superoxide from oxygen in plasma membrane (in Generation of superoxide radicals)
Leads on, in another pathway, to: Catalase cytosol (in Removal of superoxide radicals)

14. phosphorylation of RBOHB by SDS2 complex
RBOHB (LOC127327049) → phospho-phosphorylated-RBOHB (LOC127327049)
Compartment: plasma membrane
Enzyme or catalyst: phospho-phosphorylated-RLCK176 (LOC127342726) [cytosol], protein kinase activity
Where:
  phospho-phosphorylated-RLCK176 (LOC127342726): with phosphorylated residue

15. fungal pathogen recognition step1 by LYP4
LYP4 (KYUSg_chr5.33586) [plasma membrane] + chitin [extracellular region] → chitin:LYP4 [plasma membrane]

Genes (10): KYUSg_chr2.6058, KYUSg_chr3.14150, KYUSg_chr5.33586, KYUSg_chr5.7155, KYUSg_chr7.25471, KYUSg_chr7.34743, LOC127297175, LOC127327049, LOC127331700, LOC127342726